2-deoxy-D-ribose 1-phosphate degradation in Caldithrix abyssi DSM 13497

Class: Carbohydrate degradation. Proteins placed by automatic annotation (unreviewed entries).

Sub-pathway: D-glyceraldehyde 3-phosphate and acetaldehyde from 2-deoxy-alpha-D-ribose 1-phosphate
Step 2 of 2: deoxyribose-phosphate aldolase (EC 4.1.2.4). Genes: deoC (Calab_0405, H1XQG3)
  2-deoxy-D-ribose 5-phosphate = D-glyceraldehyde 3-phosphate + acetaldehyde [RHEA:12821]
